Arginine and proline metabolism - Klebsiella sp. CTHL.F3a
KEGG pathway klc00330
Organism: Klebsiella sp. CTHL.F3a (Prokaryotes > Bacteria > Enterobacteria > Klebsiella)
Projected from a reference pathway through KEGG orthologs, so not all of it need apply to this organism.
Class: Metabolism > Amino acid metabolism

[Arginine succinyltransferase pathway, arginine => glutamate (module M00879, complete in this genome)]
(1) L-Arginine => N2-Succinyl-L-arginine. Succinyl-CoA + L-Arginine <=> CoA + N2-Succinyl-L-arginine (R00832, EC 2.3.1.109). Catalysed by arginine N-succinyltransferase: astA (K7H21_16380).
(2) N2-Succinyl-L-arginine => N2-Succinyl-L-ornithine. N2-Succinyl-L-arginine + 2 H2O <=> N2-Succinyl-L-ornithine + CO2 + 2 Ammonia (R04189, EC 3.5.3.23). Catalysed by succinylarginine dihydrolase: astB (K7H21_16370).
(3) N2-Succinyl-L-ornithine => N-Succinyl-L-glutamate 5-semialdehyde. N2-Succinyl-L-ornithine + 2-Oxoglutarate <=> N-Succinyl-L-glutamate 5-semialdehyde + L-Glutamate (R04217, EC 2.6.1.81). Catalysed by succinylornithine aminotransferase: K7H21_16385.
(4) N-Succinyl-L-glutamate 5-semialdehyde => N-Succinyl-L-glutamate. N-Succinyl-L-glutamate 5-semialdehyde + NAD+ + H2O <=> N-Succinyl-L-glutamate + NADH + H+ (R05049, EC 1.2.1.71). Catalysed by succinylglutamic semialdehyde dehydrogenase: astD (K7H21_16375).
(5) N-Succinyl-L-glutamate => L-Glutamate. N-Succinyl-L-glutamate + H2O <=> L-Glutamate + Succinate (R00411, EC 3.5.1.96). Catalysed by succinylglutamate desuccinylase: astE (K7H21_16365).

[Polyamine biosynthesis, arginine => agmatine => putrescine => spermidine (module M00133, complete in this genome)]
(1) L-Arginine => Agmatine. L-Arginine <=> Agmatine + CO2 (R00566, EC 4.1.1.19). Catalysed by arginine decarboxylase: speA (K7H21_03950).
(2) Agmatine => Putrescine. Agmatine + H2O <=> Putrescine + Urea (R01157, EC 3.5.3.11). Catalysed by agmatinase: speB (K7H21_03955).
(3) New starting compound: S-Adenosyl-L-methionine => S-Adenosylmethioninamine. S-Adenosyl-L-methionine + H+ <=> S-Adenosylmethioninamine + CO2 (R00178, EC 4.1.1.50). Catalysed by S-adenosylmethionine decarboxylase: speD (K7H21_23310).
(4) S-Adenosylmethioninamine + Putrescine => Spermidine. S-Adenosylmethioninamine + Putrescine <=> 5'-Methylthioadenosine + Spermidine (R01920, EC 2.5.1.16). Catalysed by spermidine synthase: speE (K7H21_23305).

[Proline biosynthesis, glutamate => proline (module M00015, complete in this genome)]
(1) L-Glutamate => L-Glutamyl 5-phosphate. ATP + L-Glutamate <=> ADP + L-Glutamyl 5-phosphate (R00239, EC 2.7.2.11). Catalysed by glutamate 5-kinase: proB (K7H21_22430).
(2) L-Glutamyl 5-phosphate => L-Glutamate 5-semialdehyde. L-Glutamate 5-semialdehyde + Orthophosphate + NADP+ <=> L-Glutamyl 5-phosphate + NADPH + H+ (R03313, EC 1.2.1.41). Catalysed by glutamate-5-semialdehyde dehydrogenase: proA (K7H21_22435).
(3) L-Glutamate 5-semialdehyde <=> (S)-1-Pyrroline-5-carboxylate. L-Glutamate 5-semialdehyde <=> (S)-1-Pyrroline-5-carboxylate + H2O (R03314). Non-enzymatic.
(4) (S)-1-Pyrroline-5-carboxylate <=> L-Proline. L-Proline + NADP+ <=> (S)-1-Pyrroline-5-carboxylate + NADPH + H+ (R01251, EC 1.5.1.2). Catalysed by pyrroline-5-carboxylate reductase: K7H21_14815, proC (K7H21_22085).

[Proline degradation, proline => glutamate (module M00970, complete in this genome)]
(1) L-Proline => (S)-1-Pyrroline-5-carboxylate. L-Proline + Quinone <=> (S)-1-Pyrroline-5-carboxylate + Hydroquinone (R01253, EC 1.5.5.2). Catalysed by RHH-type transcriptional regulator, proline utilization regulon repressor / proline dehydrogenase / delta 1-pyrroline-5-carboxylate dehydrogenase: putA (K7H21_17220).
(2) (S)-1-Pyrroline-5-carboxylate <=> L-Glutamate 5-semialdehyde. L-Glutamate 5-semialdehyde <=> (S)-1-Pyrroline-5-carboxylate + H2O (R03314). Non-enzymatic.
(3) L-Glutamate 5-semialdehyde => L-Glutamate. L-Glutamate 5-semialdehyde + NADP+ + H2O <=> L-Glutamate + NADPH + H+ (R13148, EC 1.2.1.88). Catalysed by RHH-type transcriptional regulator, proline utilization regulon repressor / proline dehydrogenase / delta 1-pyrroline-5-carboxylate dehydrogenase: putA.

[GABA biosynthesis, prokaryotes, putrescine => GABA (module M00136, partly present)]
(1) Putrescine => gamma-L-Glutamylputrescine. ATP + L-Glutamate + Putrescine <=> ADP + Orthophosphate + gamma-L-Glutamylputrescine (R07414, EC 6.3.1.11). Catalysed by gamma-glutamylputrescine synthase: puuA (K7H21_17305).
(2) gamma-L-Glutamylputrescine => gamma-Glutamyl-gamma-aminobutyraldehyde. gamma-L-Glutamylputrescine + H2O + Oxygen <=> gamma-Glutamyl-gamma-aminobutyraldehyde + Ammonia + Hydrogen peroxide (R07415, EC 1.4.3.-). Catalysed by gamma-glutamylputrescine oxidase: K7H21_17325.
(3) gamma-Glutamyl-gamma-aminobutyraldehyde => 4-(L-gamma-Glutamylamino)butanoate. gamma-Glutamyl-gamma-aminobutyraldehyde + NAD+ + H2O <=> 4-(L-gamma-Glutamylamino)butanoate + NADH + H+ (R07417, EC 1.2.1.99). Catalysed by 4-(gamma-glutamylamino)butanal dehydrogenase: K7H21_09970, puuC (K7H21_17320). Alternatively: gamma-Glutamyl-gamma-aminobutyraldehyde + NADP+ + H2O <=> 4-(L-gamma-Glutamylamino)butanoate + NADPH + H+ (R07418, EC 1.2.1.99). Catalysed by 4-(gamma-glutamylamino)butanal dehydrogenase: K7H21_09970, puuC.
(4) 4-(L-gamma-Glutamylamino)butanoate => 4-Aminobutanoate. Reaction R07419. No gene is listed for this step.

[Further reactions]
- (S)-1-Pyrroline-5-carboxylate <=> L-Proline. L-Proline + NAD+ <=> (S)-1-Pyrroline-5-carboxylate + NADH + H+ (R01248, EC 1.5.1.2). Catalysed by pyrroline-5-carboxylate reductase: K7H21_14815, proC.
- L-Ornithine => Putrescine. L-Ornithine <=> Putrescine + CO2 (R00670, EC 4.1.1.17). Catalysed by ornithine decarboxylase: K7H21_03810.
- 4-Guanidinobutanamide => 4-Guanidinobutanoate. 4-Guanidinobutanamide + H2O <=> 4-Guanidinobutanoate + Ammonia (R03180, EC 3.5.1.4). Catalysed by amidase: K7H21_14255, K7H21_20505, K7H21_24580.
- 4-Guanidinobutanoate <=> 4-Aminobutanoate. 4-Guanidinobutanoate + H2O <=> 4-Aminobutanoate + Urea (R01990, EC 3.5.3.7). Catalysed by guanidinobutyrase: speB (K7H21_06400).
- 4-Aminobutyraldehyde => 4-Aminobutanoate. 4-Aminobutyraldehyde + NAD+ + H2O <=> 4-Aminobutanoate + NADH + H+ (R02549, EC 1.2.1.19). Catalysed by aminobutyraldehyde dehydrogenase: patD (K7H21_13485).
- Putrescine => N-Acetylputrescine. Acetyl-CoA + Putrescine <=> CoA + N-Acetylputrescine (R01154, EC 2.3.1.57). Catalysed by diamine N-acetyltransferase: speG (K7H21_12980).
- Putrescine => 4-Aminobutyraldehyde. Putrescine + 2-Oxoglutarate <=> 4-Aminobutyraldehyde + L-Glutamate (R01155, EC 2.6.1.82). Catalysed by putrescine aminotransferase: ygjG (K7H21_03380).
- Creatinine <=> Creatine. Creatinine + H2O <=> Creatine (R01884, EC 3.5.2.10). Catalysed by creatinine amidohydrolase: K7H21_14610.
- Creatinine => N-Methylhydantoin. Creatinine + H2O <=> N-Methylhydantoin + Ammonia (R02922, EC 3.5.4.21). Catalysed by cytosine/creatinine deaminase: K7H21_01980, codA (K7H21_20210).
- L-Glutamate 5-semialdehyde => L-Glutamate. L-Glutamate 5-semialdehyde + NAD+ + H2O <=> L-Glutamate + NADH + H+ (R00245, EC 1.2.1.88). Catalysed by RHH-type transcriptional regulator, proline utilization regulon repressor / proline dehydrogenase / delta 1-pyrroline-5-carboxylate dehydrogenase: putA.
- (S)-1-Pyrroline-5-carboxylate => L-Glutamate. (S)-1-Pyrroline-5-carboxylate + NAD+ + 2 H2O <=> L-Glutamate + NADH + H+ (R00707, EC 1.2.1.88). Catalysed by RHH-type transcriptional regulator, proline utilization regulon repressor / proline dehydrogenase / delta 1-pyrroline-5-carboxylate dehydrogenase: putA.
- L-1-Pyrroline-3-hydroxy-5-carboxylate => Hydroxyproline. Hydroxyproline + NAD+ <=> L-1-Pyrroline-3-hydroxy-5-carboxylate + NADH + H+ (R03291, EC 1.5.1.2). Catalysed by pyrroline-5-carboxylate reductase: K7H21_14815, proC.
- L-1-Pyrroline-3-hydroxy-5-carboxylate => Hydroxyproline. Hydroxyproline + NADP+ <=> L-1-Pyrroline-3-hydroxy-5-carboxylate + NADPH + H+ (R03293, EC 1.5.1.2). Catalysed by pyrroline-5-carboxylate reductase: K7H21_14815, proC.
- L-4-Hydroxyglutamate semialdehyde => L-erythro-4-Hydroxyglutamate. L-erythro-4-Hydroxyglutamate + NADH + H+ <=> L-4-Hydroxyglutamate semialdehyde + NAD+ + H2O (R05051, EC 1.2.1.88). Catalysed by RHH-type transcriptional regulator, proline utilization regulon repressor / proline dehydrogenase / delta 1-pyrroline-5-carboxylate dehydrogenase: putA.
- L-erythro-4-Hydroxyglutamate => (4R)-4-Hydroxy-2-oxoglutarate. L-erythro-4-Hydroxyglutamate + 2-Oxoglutarate <=> (4R)-4-Hydroxy-2-oxoglutarate + L-Glutamate (R05052, EC 2.6.1.1). Catalysed by aspartate aminotransferase: K7H21_17810; aspartate aminotransferase: K7H21_18025.
- L-1-Pyrroline-3-hydroxy-5-carboxylate => L-erythro-4-Hydroxyglutamate. L-1-Pyrroline-3-hydroxy-5-carboxylate + NAD+ + 2 H2O <=> L-erythro-4-Hydroxyglutamate + NADH + H+ (R04444, EC 1.2.1.88). Catalysed by RHH-type transcriptional regulator, proline utilization regulon repressor / proline dehydrogenase / delta 1-pyrroline-5-carboxylate dehydrogenase: putA.
- L-1-Pyrroline-3-hydroxy-5-carboxylate => L-erythro-4-Hydroxyglutamate. L-1-Pyrroline-3-hydroxy-5-carboxylate + NADP+ + 2 H2O <=> L-erythro-4-Hydroxyglutamate + NADPH + H+ (R04445, EC 1.2.1.88). Catalysed by RHH-type transcriptional regulator, proline utilization regulon repressor / proline dehydrogenase / delta 1-pyrroline-5-carboxylate dehydrogenase: putA.
- Peptide => L-Proline. Peptide + H2O <=> L-Proline + Peptide (R00135, EC 3.4.11.5). Catalysed by proline iminopeptidase: K7H21_09190.

[Modules complete in this genome]
- Polyamine biosynthesis, arginine => agmatine => putrescine => spermidine (M00133)
- Proline biosynthesis, glutamate => proline (M00015)
- Arginine succinyltransferase pathway, arginine => glutamate (M00879)
- Proline degradation, proline => glutamate (M00970)
